# ONIVA01G06510 targets

Organism: Oryza nivara
Source: PlantRegMap
Method: promoter scan with the factor's binding motif, no further support

Genes with the motif in their promoter (899):
EPlONIG00000000185, EPlONIG00000000242, EPlONIG00000000279, EPlONIG00000000280, EPlONIG00000000415, EPlONIG00000000425, EPlONIG00000000439, EPlONIG00000000477, EPlONIG00000000496, EPlONIG00000000502, EPlONIG00000000508, EPlONIG00000000627, EPlONIG00000000628, EPlONIG00000000730, EPlONIG00000000761, EPlONIG00000000769, EPlONIG00000000868, EPlONIG00000000873, EPlONIG00000000903, EPlONIG00000000929, EPlONIG00000001152, EPlONIG00000001199, EPlONIG00000001282, EPlONIG00000001283, EPlONIG00000001425,
EPlONIG00000001447, EPlONIG00000001516, EPlONIG00000001521, EPlONIG00000001524, EPlONIG00000001534, EPlONIG00000001618, EPlONIG00000001619, EPlONIG00000001620, EPlONIG00000001649, EPlONIG00000001686, EPlONIG00000001708, EPlONIG00000001712, EPlONIG00000001726, EPlONIG00000001729, EPlONIG00000001732, EPlONIG00000001734, EPlONIG00000001745, EPlONIG00000001751, EPlONIG00000001759, EPlONIG00000001778, EPlONIG00000001808, EPlONIG00000001852, EPlONIG00000001863, EPlONIG00000001905, EPlONIG00000001947,
ONIVA01G00150, ONIVA01G00160, ONIVA01G00670, ONIVA01G00710, ONIVA01G00740, ONIVA01G01490, ONIVA01G01530, ONIVA01G01940, ONIVA01G01950, ONIVA01G02470, ONIVA01G03940, ONIVA01G04080, ONIVA01G04320, ONIVA01G04360, ONIVA01G05170, ONIVA01G05490, ONIVA01G05650, ONIVA01G07110, ONIVA01G07340, ONIVA01G07790, ONIVA01G07840, ONIVA01G08080, ONIVA01G08150, ONIVA01G08650, ONIVA01G09900,
ONIVA01G10070, ONIVA01G10260, ONIVA01G10280, ONIVA01G10360, ONIVA01G10460, ONIVA01G10880, ONIVA01G11030, ONIVA01G11050, ONIVA01G11270, ONIVA01G11640, ONIVA01G12530, ONIVA01G12990, ONIVA01G13000, ONIVA01G13050, ONIVA01G13100, ONIVA01G13190, ONIVA01G13440, ONIVA01G14880, ONIVA01G14980, ONIVA01G15580, ONIVA01G15640, ONIVA01G16440, ONIVA01G16600, ONIVA01G16660, ONIVA01G17040,
ONIVA01G17500, ONIVA01G17690, ONIVA01G18450, ONIVA01G18600, ONIVA01G19670, ONIVA01G21080, ONIVA01G21970, ONIVA01G22260, ONIVA01G22700, ONIVA01G22770, ONIVA01G22800, ONIVA01G23040, ONIVA01G23300, ONIVA01G23890, ONIVA01G24160, ONIVA01G24240, ONIVA01G24880, ONIVA01G25830, ONIVA01G26500, ONIVA01G26700, ONIVA01G27700, ONIVA01G27950, ONIVA01G28490, ONIVA01G28730, ONIVA01G29510,
ONIVA01G29520, ONIVA01G30470, ONIVA01G30910, ONIVA01G31450, ONIVA01G32210, ONIVA01G32250, ONIVA01G32390, ONIVA01G32710, ONIVA01G33570, ONIVA01G33780, ONIVA01G34320, ONIVA01G34600, ONIVA01G35450, ONIVA01G35870, ONIVA01G36960, ONIVA01G37010, ONIVA01G37070, ONIVA01G37210, ONIVA01G37330, ONIVA01G37550, ONIVA01G37680, ONIVA01G37840, ONIVA01G38060, ONIVA01G38140, ONIVA01G38150,
ONIVA01G38380, ONIVA01G39170, ONIVA01G41580, ONIVA01G41890, ONIVA01G41950, ONIVA01G42010, ONIVA01G42100, ONIVA01G42260, ONIVA01G42710, ONIVA01G43380, ONIVA01G43630, ONIVA01G43650, ONIVA01G44000, ONIVA01G44570, ONIVA01G44590, ONIVA01G44970, ONIVA01G45790, ONIVA01G46130, ONIVA01G46450, ONIVA01G47150, ONIVA01G48040, ONIVA01G48170, ONIVA01G49300, ONIVA01G49460, ONIVA01G50040,
ONIVA01G50060, ONIVA01G51250, ONIVA01G51260, ONIVA01G51270, ONIVA01G51830, ONIVA01G51840, ONIVA01G51850, ONIVA02G00420, ONIVA02G00990, ONIVA02G01290, ONIVA02G01400, ONIVA02G02220, ONIVA02G02340, ONIVA02G03250, ONIVA02G03380, ONIVA02G03800, ONIVA02G04190, ONIVA02G04530, ONIVA02G04650, ONIVA02G05150, ONIVA02G05490, ONIVA02G05680, ONIVA02G05690, ONIVA02G05780, ONIVA02G07050,
ONIVA02G07150, ONIVA02G07170, ONIVA02G07420, ONIVA02G07890, ONIVA02G08880, ONIVA02G09320, ONIVA02G10180, ONIVA02G11060, ONIVA02G12540, ONIVA02G12630, ONIVA02G13980, ONIVA02G14570, ONIVA02G15270, ONIVA02G15910, ONIVA02G16000, ONIVA02G16430, ONIVA02G17930, ONIVA02G18250, ONIVA02G18260, ONIVA02G19350, ONIVA02G20710, ONIVA02G21940, ONIVA02G22060, ONIVA02G22100, ONIVA02G22310,
ONIVA02G25950, ONIVA02G26850, ONIVA02G27190, ONIVA02G27200, ONIVA02G27980, ONIVA02G28340, ONIVA02G28740, ONIVA02G29130, ONIVA02G29590, ONIVA02G30130, ONIVA02G30380, ONIVA02G30590, ONIVA02G30810, ONIVA02G31360, ONIVA02G31970, ONIVA02G32360, ONIVA02G32920, ONIVA02G33040, ONIVA02G33050, ONIVA02G33510, ONIVA02G34240, ONIVA02G36510, ONIVA02G37520, ONIVA02G41180, ONIVA02G41240,
ONIVA03G00620, ONIVA03G00820, ONIVA03G00910, ONIVA03G01600, ONIVA03G02160, ONIVA03G02700, ONIVA03G02850, ONIVA03G03390, ONIVA03G03630, ONIVA03G04140, ONIVA03G06040, ONIVA03G06670, ONIVA03G07180, ONIVA03G08330, ONIVA03G08350, ONIVA03G08800, ONIVA03G08900, ONIVA03G08940, ONIVA03G08950, ONIVA03G09160, ONIVA03G09400, ONIVA03G09630, ONIVA03G09710, ONIVA03G10660, ONIVA03G10860,
ONIVA03G10900, ONIVA03G11040, ONIVA03G11140, ONIVA03G11440, ONIVA03G11790, ONIVA03G12330, ONIVA03G12720, ONIVA03G13980, ONIVA03G13990, ONIVA03G14630, ONIVA03G15140, ONIVA03G15670, ONIVA03G16140, ONIVA03G16550, ONIVA03G16790, ONIVA03G16990, ONIVA03G17240, ONIVA03G17280, ONIVA03G17950, ONIVA03G18090, ONIVA03G18570, ONIVA03G19230, ONIVA03G19370, ONIVA03G21340, ONIVA03G21390,
ONIVA03G21460, ONIVA03G21930, ONIVA03G22260, ONIVA03G22440, ONIVA03G22620, ONIVA03G23090, ONIVA03G24670, ONIVA03G25120, ONIVA03G25140, ONIVA03G25600, ONIVA03G25910, ONIVA03G26110, ONIVA03G26370, ONIVA03G27100, ONIVA03G27380, ONIVA03G27480, ONIVA03G27540, ONIVA03G27600, ONIVA03G27620, ONIVA03G28580, ONIVA03G28620, ONIVA03G28720, ONIVA03G29310, ONIVA03G29360, ONIVA03G29570,
ONIVA03G30760, ONIVA03G30850, ONIVA03G30920, ONIVA03G31140, ONIVA03G31150, ONIVA03G31390, ONIVA03G31640, ONIVA03G31690, ONIVA03G32110, ONIVA03G32710, ONIVA03G33320, ONIVA03G34850, ONIVA03G35240, ONIVA03G35610, ONIVA03G35730, ONIVA03G36260, ONIVA03G36710, ONIVA03G36790, ONIVA03G36990, ONIVA03G38390, ONIVA03G38750, ONIVA03G39080, ONIVA03G39090, ONIVA03G40090, ONIVA03G41280,
ONIVA03G41440, ONIVA03G42640, ONIVA03G42650, ONIVA03G43250, ONIVA03G43810, ONIVA03G43940, ONIVA03G43960, ONIVA04G01550, ONIVA04G01580, ONIVA04G01870, ONIVA04G02650, ONIVA04G02710, ONIVA04G02820, ONIVA04G03400, ONIVA04G03590, ONIVA04G04300, ONIVA04G04700, ONIVA04G04920, ONIVA04G05290, ONIVA04G05690, ONIVA04G05730, ONIVA04G05880, ONIVA04G06230, ONIVA04G06500, ONIVA04G06970,
ONIVA04G07230, ONIVA04G07560, ONIVA04G08110, ONIVA04G09030, ONIVA04G09450, ONIVA04G09610, ONIVA04G10690, ONIVA04G11120, ONIVA04G11410, ONIVA04G12310, ONIVA04G12330, ONIVA04G13360, ONIVA04G13830, ONIVA04G13850, ONIVA04G14020, ONIVA04G14530, ONIVA04G15140, ONIVA04G15670, ONIVA04G15740, ONIVA04G17120, ONIVA04G17820, ONIVA04G18080, ONIVA04G18670, ONIVA04G19150, ONIVA04G19620,
ONIVA04G21110, ONIVA04G21470, ONIVA04G22280, ONIVA04G22980, ONIVA04G23290, ONIVA04G23890, ONIVA04G24480, ONIVA04G25140, ONIVA04G25920, ONIVA04G27350, ONIVA04G27510, ONIVA04G28140, ONIVA04G28270, ONIVA04G29000, ONIVA05G00550, ONIVA05G00600, ONIVA05G00730, ONIVA05G00910, ONIVA05G01190, ONIVA05G02080, ONIVA05G02390, ONIVA05G02860, ONIVA05G03620, ONIVA05G03700, ONIVA05G04390,
ONIVA05G04460, ONIVA05G05000, ONIVA05G05070, ONIVA05G05800, ONIVA05G05910, ONIVA05G05960, ONIVA05G06840, ONIVA05G06970, ONIVA05G07380, ONIVA05G07580, ONIVA05G07760, ONIVA05G07800, ONIVA05G08100, ONIVA05G08650, ONIVA05G08870, ONIVA05G09460, ONIVA05G09620, ONIVA05G09700, ONIVA05G09710, ONIVA05G09860, ONIVA05G11100, ONIVA05G11160, ONIVA05G11630, ONIVA05G12140, ONIVA05G12190,
ONIVA05G12620, ONIVA05G12950, ONIVA05G13460, ONIVA05G15080, ONIVA05G15380, ONIVA05G16540, ONIVA05G16750, ONIVA05G17260, ONIVA05G18210, ONIVA05G18260, ONIVA05G19040, ONIVA05G19140, ONIVA05G19460, ONIVA05G19990, ONIVA05G20080, ONIVA05G20500, ONIVA05G21020, ONIVA05G21050, ONIVA05G21570, ONIVA05G23030, ONIVA05G23220, ONIVA05G23770, ONIVA05G23780, ONIVA05G24540, ONIVA05G24870,
ONIVA05G25430, ONIVA05G25900, ONIVA05G25930, ONIVA05G26450, ONIVA05G27980, ONIVA05G28680, ONIVA05G29430, ONIVA05G30030, ONIVA06G00790, ONIVA06G01070, ONIVA06G01870, ONIVA06G02460, ONIVA06G02500, ONIVA06G02560, ONIVA06G03230, ONIVA06G03550, ONIVA06G03650, ONIVA06G04200, ONIVA06G04780, ONIVA06G05520, ONIVA06G05620, ONIVA06G06060, ONIVA06G06070, ONIVA06G06910, ONIVA06G07700,
ONIVA06G08410, ONIVA06G08960, ONIVA06G09390, ONIVA06G09430, ONIVA06G10250, ONIVA06G10380, ONIVA06G10550, ONIVA06G10630, ONIVA06G11060, ONIVA06G12110, ONIVA06G12730, ONIVA06G12780, ONIVA06G13020, ONIVA06G13820, ONIVA06G14410, ONIVA06G15010, ONIVA06G15200, ONIVA06G15360, ONIVA06G15730, ONIVA06G15870, ONIVA06G16040, ONIVA06G17000, ONIVA06G17940, ONIVA06G18180, ONIVA06G19020,
ONIVA06G19990, ONIVA06G20410, ONIVA06G20810, ONIVA06G21740, ONIVA06G22260, ONIVA06G22370, ONIVA06G22510, ONIVA06G22920, ONIVA06G23530, ONIVA06G23720, ONIVA06G23730, ONIVA06G23760, ONIVA06G24250, ONIVA06G24300, ONIVA06G24610, ONIVA06G26340, ONIVA06G26500, ONIVA06G26900, ONIVA06G27010, ONIVA06G28300, ONIVA06G28320, ONIVA06G29890, ONIVA06G30220, ONIVA07G00630, ONIVA07G01030,
ONIVA07G01150, ONIVA07G01390, ONIVA07G01470, ONIVA07G01620, ONIVA07G02930, ONIVA07G03220, ONIVA07G03810, ONIVA07G03840, ONIVA07G03980, ONIVA07G04340, ONIVA07G05880, ONIVA07G06240, ONIVA07G06830, ONIVA07G06870, ONIVA07G07080, ONIVA07G07100, ONIVA07G07520, ONIVA07G08040, ONIVA07G08080, ONIVA07G08350, ONIVA07G09770, ONIVA07G10010, ONIVA07G10170, ONIVA07G10550, ONIVA07G10580,
ONIVA07G10670, ONIVA07G10940, ONIVA07G10980, ONIVA07G11030, ONIVA07G11100, ONIVA07G11780, ONIVA07G11890, ONIVA07G11910, ONIVA07G13440, ONIVA07G13950, ONIVA07G14160, ONIVA07G14250, ONIVA07G14590, ONIVA07G14770, ONIVA07G14970, ONIVA07G15330, ONIVA07G15340, ONIVA07G15750, ONIVA07G15780, ONIVA07G16790, ONIVA07G17220, ONIVA07G17420, ONIVA07G17570, ONIVA07G17650, ONIVA07G17730,
ONIVA07G17840, ONIVA07G18700, ONIVA07G19020, ONIVA07G19100, ONIVA07G19560, ONIVA07G19800, ONIVA07G20200, ONIVA07G21130, ONIVA07G21230, ONIVA07G21250, ONIVA07G21290, ONIVA07G21320, ONIVA07G21560, ONIVA07G21880, ONIVA07G22090, ONIVA07G23310, ONIVA07G23340, ONIVA07G23350, ONIVA07G25100, ONIVA07G26340, ONIVA07G26370, ONIVA07G26690, ONIVA07G27280, ONIVA08G01530, ONIVA08G01610,
ONIVA08G01670, ONIVA08G01990, ONIVA08G02810, ONIVA08G03250, ONIVA08G03320, ONIVA08G03530, ONIVA08G03770, ONIVA08G04030, ONIVA08G04330, ONIVA08G04920, ONIVA08G05560, ONIVA08G06270, ONIVA08G06600, ONIVA08G06710, ONIVA08G07110, ONIVA08G08110, ONIVA08G08130, ONIVA08G08310, ONIVA08G08460, ONIVA08G08980, ONIVA08G09020, ONIVA08G09040, ONIVA08G10200, ONIVA08G10390, ONIVA08G10880,
ONIVA08G10980, ONIVA08G11040, ONIVA08G11100, ONIVA08G11200, ONIVA08G11240, ONIVA08G11820, ONIVA08G11960, ONIVA08G12060, ONIVA08G12200, ONIVA08G12880, ONIVA08G13380, ONIVA08G13850, ONIVA08G13960, ONIVA08G14070, ONIVA08G14810, ONIVA08G15400, ONIVA08G15680, ONIVA08G15800, ONIVA08G15970, ONIVA08G15980, ONIVA08G16010, ONIVA08G16080, ONIVA08G16640, ONIVA08G16650, ONIVA08G16780,
ONIVA08G18420, ONIVA08G18550, ONIVA08G19010, ONIVA08G19920, ONIVA08G19960, ONIVA08G20490, ONIVA08G20510, ONIVA08G20530, ONIVA08G20630, ONIVA08G21680, ONIVA08G21850, ONIVA08G21980, ONIVA08G22330, ONIVA08G22620, ONIVA08G22910, ONIVA08G23850, ONIVA08G23990, ONIVA08G24760, ONIVA08G25420, ONIVA08G25470, ONIVA08G25970, ONIVA08G26950, ONIVA09G00090, ONIVA09G00360, ONIVA09G00730,
ONIVA09G01540, ONIVA09G01780, ONIVA09G01890, ONIVA09G02040, ONIVA09G02060, ONIVA09G02450, ONIVA09G02510, ONIVA09G02700, ONIVA09G03660, ONIVA09G04000, ONIVA09G04380, ONIVA09G05430, ONIVA09G06620, ONIVA09G07570, ONIVA09G08180, ONIVA09G08290, ONIVA09G08730, ONIVA09G08760, ONIVA09G09050, ONIVA09G09840, ONIVA09G12250, ONIVA09G12260, ONIVA09G12350, ONIVA09G12430, ONIVA09G12680,
ONIVA09G13040, ONIVA09G14300, ONIVA09G14500, ONIVA09G15320, ONIVA09G16230, ONIVA09G17260, ONIVA09G17380, ONIVA09G17560, ONIVA09G18930, ONIVA09G19000, ONIVA09G19260, ONIVA09G19880, ONIVA09G19890, ONIVA09G20230, ONIVA09G20290, ONIVA09G20500, ONIVA09G20940, ONIVA10G00560, ONIVA10G00730, ONIVA10G01430, ONIVA10G01580, ONIVA10G02370, ONIVA10G02730, ONIVA10G02770, ONIVA10G02920,
ONIVA10G03450, ONIVA10G03760, ONIVA10G04040, ONIVA10G04520, ONIVA10G05080, ONIVA10G05440, ONIVA10G06260, ONIVA10G06770, ONIVA10G07350, ONIVA10G08410, ONIVA10G08760, ONIVA10G08800, ONIVA10G09300, ONIVA10G11590, ONIVA10G11660, ONIVA10G11670, ONIVA10G11680, ONIVA10G12040, ONIVA10G12390, ONIVA10G12530, ONIVA10G13370, ONIVA10G13590, ONIVA10G13650, ONIVA10G14550, ONIVA10G14740,
ONIVA10G14880, ONIVA10G15630, ONIVA10G15790, ONIVA10G18370, ONIVA10G18900, ONIVA10G18910, ONIVA10G18930, ONIVA10G19200, ONIVA10G19390, ONIVA10G21350, ONIVA10G21560, ONIVA10G21960, ONIVA11G00170, ONIVA11G00570, ONIVA11G00880, ONIVA11G01610, ONIVA11G03000, ONIVA11G04140, ONIVA11G04550, ONIVA11G04580, ONIVA11G05720, ONIVA11G06090, ONIVA11G06200, ONIVA11G06540, ONIVA11G06960,
ONIVA11G07160, ONIVA11G07510, ONIVA11G07960, ONIVA11G08010, ONIVA11G08300, ONIVA11G08610, ONIVA11G09200, ONIVA11G09280, ONIVA11G09480, ONIVA11G09510, ONIVA11G09600, ONIVA11G09670, ONIVA11G09690, ONIVA11G09840, ONIVA11G10770, ONIVA11G10880, ONIVA11G11000, ONIVA11G12180, ONIVA11G12390, ONIVA11G12590, ONIVA11G13670, ONIVA11G14210, ONIVA11G14390, ONIVA11G14770, ONIVA11G14980,
ONIVA11G15210, ONIVA11G16210, ONIVA11G16220, ONIVA11G17180, ONIVA11G17540, ONIVA11G17680, ONIVA11G17700, ONIVA11G18010, ONIVA11G18240, ONIVA11G18250, ONIVA11G18350, ONIVA11G18920, ONIVA11G19020, ONIVA11G19030, ONIVA11G19420, ONIVA11G19430, ONIVA11G19890, ONIVA11G20870, ONIVA11G20900, ONIVA11G21380, ONIVA11G23240, ONIVA11G23380, ONIVA12G00320, ONIVA12G00450, ONIVA12G01390,
ONIVA12G02330, ONIVA12G03770, ONIVA12G04500, ONIVA12G04630, ONIVA12G04800, ONIVA12G05060, ONIVA12G05090, ONIVA12G05180, ONIVA12G05270, ONIVA12G05290, ONIVA12G05520, ONIVA12G05660, ONIVA12G05770, ONIVA12G07230, ONIVA12G07990, ONIVA12G08100, ONIVA12G08740, ONIVA12G09400, ONIVA12G09670, ONIVA12G09950, ONIVA12G10560, ONIVA12G10710, ONIVA12G11020, ONIVA12G11070, ONIVA12G11240,
ONIVA12G11250, ONIVA12G11740, ONIVA12G12730, ONIVA12G13440, ONIVA12G13650, ONIVA12G13690, ONIVA12G13700, ONIVA12G13750, ONIVA12G14540, ONIVA12G14550, ONIVA12G14690, ONIVA12G15000, ONIVA12G15010, ONIVA12G15130, ONIVA12G15460, ONIVA12G15490, ONIVA12G15840, ONIVA12G16220, ONIVA12G16430, ONIVA12G17210, ONIVA12G17830, ONIVA12G18050, ONIVA12G18140, ONIVA12G18800
